FAD biosynthesis in Roseibium aggregatum

Class: Cofactor biosynthesis. Proteins placed by automatic annotation (unreviewed entries).

Sub-pathway: FAD from FMN
Step 1 of 1: FAD synthase (EC 2.7.7.2); riboflavin kinase (EC 2.7.1.26). Genes: ribF (LAL4801_03352, A0A0M6Y464)
  FMN + ATP + H(+) = FAD + diphosphate [RHEA:17237]
  riboflavin + ATP = FMN + ADP + H(+) [RHEA:14357]
